RNA biosynthesis > RNA polymerase II-dependent transcription > transcription initiation > TFIIa basal transcription factor heterodimer > large subunit
Calamus simplicifolius, MapMan bin assignment (PLAZA 5.0)

Identifier: 15.3.3.1.1
Parent bin: RNA biosynthesis > RNA polymerase II-dependent transcription > transcription initiation > TFIIa basal transcription factor heterodimer

Genes assigned to this bin (3):
- CALSI_Maker00018974
- CALSI_Maker00023580
- CALSI_Maker00048390
